Cell cycle organisation > cytokinesis > cell-plate formation > phragmoplastin (DRP1)
Brachypodium distachyon, MapMan bin assignment (PLAZA 5.0)

Identifier: 13.4.2.6
Parent bin: Cell cycle organisation > cytokinesis > cell-plate formation

Genes assigned to this bin (3):
- LOC100842814 (dynamin-related protein 1C)
- LOC100831947 (dynamin-related protein 5A)
- LOC100830127 (dynamin-related protein 1E)
